# Glycerolipid metabolism - Blattabacterium punctulatus
KEGG pathway bpun00561
Organism: Blattabacterium punctulatus (Prokaryotes > Bacteria > Bacteroidota > Blattabacterium)
Genes are placed on KEGG's reference pathway by orthology. The organism may not use every step.
Only part of this genome's gene assignments is listed here.
Class: Metabolism > Lipid metabolism

[Reactions]
* Glycerol => sn-Glycerol 3-phosphate. ATP + Glycerol <=> ADP + sn-Glycerol 3-phosphate (R00847, EC 2.7.1.30). Catalysed by glycerol kinase: glpK (DM780_02170).
